EMBL GEMs Frankia discariae BCU110501: Citric Acid Cycle
Organism: Frankia discariae BCU110501
9 reactions and 12 genes.
The model file names no subsystems; reactions are grouped by the subsystem or pathway that their identifiers have in BiGG, VMH, KEGG or MetaCyc, so a group may be only a fragment of its pathway.

- CoA + S Succinyldihydrolipoamide => Succinyl-CoA + Dihydrolipoamide in the cytosol. Oxoglutarate dehydrogenase (dihydrolipoamide S-succinyltransferase) (EC 2.3.1.61), encoded by WP_026239897.1.
- ATP + CoA + Succinate <=> ADP + Phosphate + Succinyl-CoA in the cytosol. Succinyl-CoA synthetase (ADP-forming) (EC 6.2.1.5), encoded by WP_018505062.1 and WP_018505063.1.
- Fumarate + H2O <=> L-Malate in the cytosol. Fumarase (EC 4.2.1.2), encoded by WP_018502156.1.
- L-Malate + NAD+ <=> H+ + NADH + Oxaloacetate in the cytosol. Malate dehydrogenase (EC 1.1.1.37), encoded by WP_018505053.1 or WP_084647111.1.
- Acetyl-CoA + H2O + Oxaloacetate => Citrate + CoA + H+ in the cytosol. Citrate synthase (EC 2.3.3.3), encoded by WP_018503990.1 or WP_018503992.1.
- Citrate <=> Isocitrate in the cytosol. Aconitase (EC 4.2.1.3), encoded by WP_018502600.1.
- Isocitrate + NADP+ <=> 2-Oxoglutarate + CO2 + NADPH in the cytosol. Isocitrate dehydrogenase (NADP) (EC 1.1.1.42), encoded by WP_026239321.1.
- 2-Oxoglutarate + H+ => CO2 + Succinic semialdehyde in the cytosol. 2 oxoglutarate decarboxylase (EC 4.1.1.71), encoded by WP_026239651.1.
- Citrate => Acetate + Oxaloacetate in the cytosol. Citrate lyase (EC 4.1.3.6), encoded by WP_051105574.1.